Amino sugar and nucleotide sugar metabolism - Sorex araneus (European shrew)
KEGG pathway sara00520
Organism: Sorex araneus (European shrew) (Eukaryotes > Animals > Mammals > Eulipotyphla)
The steps and any description are KEGG's general ones. This genome's genes are matched to them by orthology.
Class: Metabolism > Glycan biosynthesis and metabolism

UDP-GlcNAc biosynthesis, eukaryotes, Fru-6P => UDP-GlcNAc (module M00892, complete in this genome):
(1) D-Fructose 6-phosphate => D-Glucosamine 6-phosphate. L-Glutamine + D-Fructose 6-phosphate <=> L-Glutamate + D-Glucosamine 6-phosphate (R00768, EC 2.6.1.16). Catalysed by glutamine---fructose-6-phosphate transaminase (isomerizing): GFPT2 (101548605), GFPT1 (101555204).
(2) D-Glucosamine 6-phosphate => N-Acetyl-D-glucosamine 6-phosphate. Acetyl-CoA + D-Glucosamine 6-phosphate <=> CoA + N-Acetyl-D-glucosamine 6-phosphate (R02058, EC 2.3.1.4). Catalysed by glucosamine-phosphate N-acetyltransferase: GNPNAT1 (101538955).
(3) N-Acetyl-D-glucosamine 6-phosphate <=> N-Acetyl-alpha-D-glucosamine 1-phosphate (R08193, EC 5.4.2.3). Catalysed by phosphoacetylglucosamine mutase: PGM3 (101559140).
(4) N-Acetyl-alpha-D-glucosamine 1-phosphate => UDP-N-acetyl-alpha-D-glucosamine. UTP + N-Acetyl-alpha-D-glucosamine 1-phosphate <=> Diphosphate + UDP-N-acetyl-alpha-D-glucosamine (R00416, EC 2.7.7.23). Catalysed by UDP-N-acetylglucosamine/UDP-N-acetylgalactosamine diphosphorylase: UAP1 (101556816), UAP1L1 (101558886).

UDP-Glc biosynthesis, Glc => UDP-Glc (module M00549, complete in this genome):
(1) alpha-D-Glucose => alpha-D-Glucose 6-phosphate. ATP + alpha-D-Glucose <=> ADP + alpha-D-Glucose 6-phosphate (R01786, EC 2.7.1.1, 2.7.1.2). Catalysed by hexokinase: HK3 (101539958), HKDC1 (101546234), HK1 (101546493), HK2 (101547331); glucokinase: GCK (101537755).
(2) alpha-D-Glucose 6-phosphate <=> D-Glucose 1-phosphate. D-Glucose 1-phosphate <=> alpha-D-Glucose 6-phosphate (R00959, EC 5.4.2.2). Catalysed by phosphoglucomutase: 101540193, PGM1 (101543990); phosphoglucomutase / phosphopentomutase: PGM2 (101550148).
(3) D-Glucose 1-phosphate <=> UDP-glucose. UTP + D-Glucose 1-phosphate <=> Diphosphate + UDP-glucose (R00289, EC 2.7.7.9). Catalysed by UTP--glucose-1-phosphate uridylyltransferase: UGP2 (101554219).

GDP-Man biosynthesis, Man => GDP-Man (module M01015, complete in this genome):
(1) D-Mannose => D-Mannose 6-phosphate. ATP + D-Mannose <=> ADP + D-Mannose 6-phosphate (R01326, EC 2.7.1.1). Catalysed by hexokinase: HK3, HKDC1, HK1, HK2.
(2) D-Mannose 6-phosphate <=> D-Mannose 1-phosphate (R01818, EC 5.4.2.8). Catalysed by phosphomannomutase: PMM2 (101545649), PMM1 (101550161).
(3) D-Mannose 1-phosphate <=> GDP-mannose. GTP + D-Mannose 1-phosphate <=> Diphosphate + GDP-mannose (R00885, EC 2.7.7.13). Catalysed by mannose-1-phosphate guanylyltransferase: GMPPB (101541984), GMPPA (101551153), 101558039.

UDP-Gal biosynthesis, Gal => UDP-Gal (module M00554, complete in this genome):
(1) alpha-D-Galactose => alpha-D-Galactose 1-phosphate. ATP + alpha-D-Galactose <=> ADP + alpha-D-Galactose 1-phosphate (R01092, EC 2.7.1.6). Catalysed by galactokinase: GALK1 (101543503).
(2) alpha-D-Galactose 1-phosphate <=> UDP-alpha-D-galactose. UDP-glucose + alpha-D-Galactose 1-phosphate <=> D-Glucose 1-phosphate + UDP-alpha-D-galactose (R00955, EC 2.7.7.12). Catalysed by UDPglucose--hexose-1-phosphate uridylyltransferase: GALT (101546929).

GDP-L-Fuc biosynthesis, L-Fuc => GDP-L-Fuc (module M01001, complete in this genome):
(1) L-Fucose => L-Fucose 1-phosphate. ATP + L-Fucose <=> ADP + L-Fucose 1-phosphate (R03161, EC 2.7.1.52). Catalysed by fucokinase: FCSK (101538149).
(2) L-Fucose 1-phosphate <=> GDP-L-fucose. GTP + L-Fucose 1-phosphate <=> Diphosphate + GDP-L-fucose (R01951, EC 2.7.7.30). Catalysed by fucose-1-phosphate guanylyltransferase: FPGT (105942727).

UDP-Xyl/L-Ara biosynthesis, UDP-Glc => UDP-Xyl => UDP-L-Ala (module M00997, partly present):
(1) UDP-glucose => UDP-glucuronate. UDP-glucose + H2O + 2 NAD+ <=> UDP-glucuronate + 2 NADH + 2 H+ (R00286, EC 1.1.1.22). Catalysed by UDPglucose 6-dehydrogenase: UGDH (101557431).
(2) UDP-glucuronate => UDP-D-xylose. UDP-glucuronate <=> UDP-D-xylose + CO2 (R01384, EC 4.1.1.35). Catalysed by UDP-glucuronate decarboxylase: UXS1 (101539095).
(3) UDP-D-xylose <=> UDP-L-arabinose. Reaction R01473. No gene is listed for this step.

Further reactions:
N-Acetyl-alpha-D-galactosamine 1-phosphate <=> UDP-N-acetyl-D-galactosamine. UTP + N-Acetyl-alpha-D-galactosamine 1-phosphate <=> Diphosphate + UDP-N-acetyl-D-galactosamine (R10183, EC 2.7.7.83). Catalysed by UDP-N-acetylglucosamine/UDP-N-acetylgalactosamine diphosphorylase: UAP1, UAP1L1.
N-Acetyl-D-glucosamine => N-Acetyl-D-glucosamine 6-phosphate. ATP + N-Acetyl-D-glucosamine <=> ADP + N-Acetyl-D-glucosamine 6-phosphate (R01201, EC 2.7.1.59). Catalysed by N-acetylglucosamine kinase: NAGK (101542045).
D-Fructose 6-phosphate <=> D-Mannose 6-phosphate. D-Mannose 6-phosphate <=> D-Fructose 6-phosphate (R00772, EC 5.3.1.8). Catalysed by mannose-6-phosphate isomerase: MPI (101545422).
UDP-glucose <=> UDP-alpha-D-galactose (R00291, EC 5.1.3.2). Catalysed by UDP-glucose 4-epimerase: GALE (101546435).
D-Glucosamine 6-phosphate => D-Fructose 6-phosphate. D-Glucosamine 6-phosphate + H2O <=> D-Fructose 6-phosphate + Ammonia (R00765, EC 3.5.99.6). Catalysed by glucosamine-6-phosphate deaminase: GNPDA1 (101548762), GNPDA2 (101552457).
Chitin => N-Acetyl-D-glucosamine. Chitin + H2O <=> N-Acetyl-D-glucosamine + Chitin (R01206, EC 3.2.1.14). Catalysed by chitinase: 101537778, CHIA (101552943).
N-Acetyl-D-glucosamine <=> N-Acetyl-D-mannosamine (R01207, EC 5.1.3.8). Catalysed by N-acylglucosamine 2-epimerase: RENBP (101548116).
N-Acetyl-D-mannosamine => N-Acetyl-D-mannosamine 6-phosphate. ATP + N-Acetyl-D-mannosamine <=> ADP + N-Acetyl-D-mannosamine 6-phosphate (R02705, EC 2.7.1.60). Catalysed by bifunctional UDP-N-acetylglucosamine 2-epimerase / N-acetylmannosamine kinase: GNE (101538698).
N-Acetyl-D-glucosamine 6-phosphate => D-Glucosamine 6-phosphate. N-Acetyl-D-glucosamine 6-phosphate + H2O <=> D-Glucosamine 6-phosphate + Acetate (R02059, EC 3.5.1.25). Catalysed by N-acetylglucosamine-6-phosphate deacetylase: 101538777, AMDHD2 (101541155).
D-Glucosamine => D-Glucosamine 6-phosphate. ATP + D-Glucosamine <=> ADP + D-Glucosamine 6-phosphate (R01961, EC 2.7.1.1). Catalysed by hexokinase: HK3, HKDC1, HK1, HK2.
Chitin => Chitobiose. Chitin + H2O <=> Chitobiose + Chitin (R02334, EC 3.2.1.14). Catalysed by chitinase: 101537778, CHIA.
Chitobiose => N-Acetyl-D-glucosamine. Chitobiose + H2O <=> 2 N-Acetyl-D-glucosamine (R00022, EC 3.2.1.52). Catalysed by hexosaminidase: 101540036, 101540296, 101540553, 101540815, HEXA (101540827).
alpha-D-Glucose 6-phosphate <=> beta-D-Fructose 6-phosphate (R02740, EC 5.3.1.9). Catalysed by glucose-6-phosphate isomerase: GPI (101537510).
alpha-D-Glucose 6-phosphate <=> D-Fructose 6-phosphate (R13199, EC 5.3.1.9). Catalysed by glucose-6-phosphate isomerase: GPI.
D-Fructose => D-Fructose 6-phosphate. ATP + D-Fructose <=> ADP + D-Fructose 6-phosphate (R00760, EC 2.7.1.1). Catalysed by hexokinase: HK3, HKDC1, HK1, HK2.
N-Acetyl-D-galactosamine => N-Acetyl-alpha-D-galactosamine 1-phosphate. N-Acetyl-D-galactosamine + ATP <=> N-Acetyl-alpha-D-galactosamine 1-phosphate + ADP (R08967, EC 2.7.1.157). Catalysed by N-acetylgalactosamine kinase: GALK2 (101555556).

Modules complete in this genome:
UDP-Glc biosynthesis, Glc => UDP-Glc (M00549)
UDP-Gal biosynthesis, Gal => UDP-Gal (M00554)
UDP-GlcNAc biosynthesis, eukaryotes, Fru-6P => UDP-GlcNAc (M00892)
UDP-GlcNAc biosynthesis, GlcNAc => UDP-GlcNAc (M01003)
GDP-Man biosynthesis, Man => GDP-Man (M01015)
GDP-L-Fuc biosynthesis, L-Fuc => GDP-L-Fuc (M01001)
GDP-Man biosynthesis, Fru-6P => GDP-Man (M01000)
